A KEGG organism pathway
Organism: Mycolicibacterium sp. HK-90 (Prokaryotes > Bacteria > Actinomycetota > Mycolicibacterium)
Projected from a reference pathway through KEGG orthologs, so not all of it need apply to this organism.

Reactions
* Obtusifoliol => 4alpha-Methyl-5alpha-ergosta-8,14,24(28)-trien-3beta-ol. Obtusifoliol + 3 [Reduced NADPH---hemoprotein reductase] + 3 Oxygen <=> 4alpha-Methyl-5alpha-ergosta-8,14,24(28)-trien-3beta-ol + Formate + 3 [Oxidized NADPH---hemoprotein reductase] + 4 H2O (R05731, EC 1.14.14.154). Catalysed by sterol 14alpha-demethylase: QU592_26610.
* Lanosterol => 4,4-Dimethyl-5alpha-cholesta-8,14,24-trien-3beta-ol. Lanosterol + 3 [Reduced NADPH---hemoprotein reductase] + 3 Oxygen <=> 4,4-Dimethyl-5alpha-cholesta-8,14,24-trien-3beta-ol + Formate + 3 [Oxidized NADPH---hemoprotein reductase] + 4 H2O (R05640, EC 1.14.14.154). Catalysed by sterol 14alpha-demethylase: QU592_26610.
* Lanosterol => 4,4-Dimethyl-5alpha-cholesta-8,14,24-trien-3beta-ol. Lanosterol + 6 Reduced ferredoxin + 6 H+ + 3 Oxygen <=> 4,4-Dimethyl-5alpha-cholesta-8,14,24-trien-3beta-ol + Formate + 6 Oxidized ferredoxin + 4 H2O (R12323, EC 1.14.15.36). Catalysed by sterol 14alpha-demethylase: QU592_26610.

Name of this pathway: Steroid biosynthesis - Mycolicibacterium sp. HK-90
KEGG pathway myh00100
Class: Metabolism > Lipid metabolism
